# RNA processing > pre-mRNA splicing > U12-type-intron-specific minor spliceosome > U11/U12 small nuclear ribonucleoprotein particle (snRNP)

Organism: Actinidia chinensis
Source: MapMan bin assignment (PLAZA 5.0)

RNA processing > pre-mRNA splicing > U12-type-intron-specific minor spliceosome > U11/U12 small nuclear ribonucleoprotein particle (snRNP) > protein factor (U11/U12-25K) (2):
Actinidia29773, Actinidia37958

RNA processing > pre-mRNA splicing > U12-type-intron-specific minor spliceosome > U11/U12 small nuclear ribonucleoprotein particle (snRNP) > RNA chaperone (U11/U12-31K) (2):
Actinidia34803, Actinidia38871

RNA processing > pre-mRNA splicing > U12-type-intron-specific minor spliceosome > U11/U12 small nuclear ribonucleoprotein particle (snRNP) > protein factor (U11/U12-65K) (1):
- Actinidia02566

Identifier: 16.2.4.2
Parent bin: RNA processing > pre-mRNA splicing > U12-type-intron-specific minor spliceosome
Child terms with annotated genes: RNA processing > pre-mRNA splicing > U12-type-intron-specific minor spliceosome > U11/U12 small nuclear ribonucleoprotein particle (snRNP) > protein factor (U11/U12-25K) (2); RNA processing > pre-mRNA splicing > U12-type-intron-specific minor spliceosome > U11/U12 small nuclear ribonucleoprotein particle (snRNP) > RNA chaperone (U11/U12-31K) (2); RNA processing > pre-mRNA splicing > U12-type-intron-specific minor spliceosome > U11/U12 small nuclear ribonucleoprotein particle (snRNP) > protein factor (U11/U12-65K) (1)
